Organism: Grimontia celer. Proteins placed by automatic annotation (unreviewed entries).

Sub-pathway: L-glutamate 5-semialdehyde from L-glutamate
Step 1 of 2: glutamate 5-kinase (EC 2.7.2.11). Genes: proB (GCE9029_00173, A0A128ES36)
  L-glutamate + ATP = L-glutamyl 5-phosphate + ADP [RHEA:14877]
Step 2 of 2: glutamate-5-semialdehyde dehydrogenase (EC 1.2.1.41). Genes: proA_1 (GCE9029_00174, A0A128ES28)
  L-glutamate 5-semialdehyde + phosphate + NADP(+) = L-glutamyl 5-phosphate + NADPH + H(+) [RHEA:19541]

Sub-pathway: L-proline from L-glutamate 5-semialdehyde
Step 1 of 1: pyrroline-5-carboxylate reductase (EC 1.5.1.2). Genes: proC (GCE9029_03936, A0A128FAY9)
  L-proline + NADP(+) = (S)-1-pyrroline-5-carboxylate + NADPH + 2 H(+) [RHEA:14109]
  L-proline + NAD(+) = (S)-1-pyrroline-5-carboxylate + NADH + 2 H(+) [RHEA:14105]

Pathway: L-proline biosynthesis (amino-acid biosynthesis) in Grimontia celer.
